Organism: Beta vulgaris
Source: MapMan bin assignment (PLAZA 5.0)

Genes assigned to this bin (1):
- EL10Ac2g03836

MapMan bin: Nucleotide metabolism > purines > extracellular ATP > ATP exporter (ANT1)
Identifier: 6.1.6.1
Parent bin: Nucleotide metabolism > purines > extracellular ATP
